AGORA2 Bacillus kwashiorkori SIT6: Arginine and proline metabolism
Organism: Bacillus kwashiorkori SIT6
11 reactions and 10 genes.

- 5-Deoxyadenosine + H2O => 5-deoxyribose + Adenine in the cytosol. 5-deoxyadenosine nuclosidase, no gene assigned.
- S-Adenosyl-L-methionine + H+ => S-Adenosylmethioninamine + CO2 in the cytosol. Adenosylmethionine Decarboxylase (EC 4.1.1.50), encoded by BN1242_RS03570 or BN1242_RS10030.
- agmatinium(2+) + H2O => Putrescine + Urea in the cytosol. agmatinase (EC 3.5.3.11), encoded by BN1242_RS03670.
- Allophanate + H2O + 3 H+ => 2 CO2 + 2 Ammonium in the cytosol. allophanate hydrolase (EC 3.5.1.54), encoded by unknown gene and BN1242_RS12595.
- 2-Oxoglutarate + erythro-4-hydroxy-L-glutamate(1-) => 4-hydroxy-2-oxoglutarate(2-) + L-glutamate in the cytosol. L-Erythro-4-Hydroxyglutamate:2-Oxoglutarate Aminotransferase (EC 2.6.1.1), encoded by BN1242_RS12150.
- 5-Methylthioadenosine + H2O => 5-Methylthio-D-ribose + Adenine in the cytosol. methylthioadenosine nucleosidase (EC 3.2.2.16), encoded by BN1242_RS10765 and BN1242_RS10765.
- 2-Oxoglutarate + Ornithine => L-Glutamate 5-semialdehyde + L-glutamate in the cytosol. ornithine transaminase (EC 2.6.1.13), encoded by BN1242_RS01485.
- NADP+ + L-proline <=> 1-Pyrroline-5-carboxylate + 2 H+ + NADPH in the cytosol. L-ProlineNADP+ 5-oxidoreductase (EC 1.5.1.2), encoded by BN1242_RS06165 or BN1242_RS10840.
- NAD+ + L-proline => 1-Pyrroline-5-carboxylate + 2 H+ + NADH in the cytosol. L-ProlineNAD+ 5-Oxidoreductase (EC 1.5.1.2, 1.5.99.8), encoded by BN1242_RS06165.
- FAD + L-proline => 1-Pyrroline-5-carboxylate + FADH2 + H+ in the cytosol. Proline Dehydrogenase (EC 1.5.-.-, 1.5.99.8), encoded by BN1242_RS08820.
- trans-4-hydroxy-L-proline + FAD <=> L-1-Pyrroline-3-hydroxy-5-carboxylate + FADH2 + H+ in the cytosol. Proline dehydrogenase (trans-4-Hydroxy-L-proline) (EC 1.5.99.8), encoded by BN1242_RS08820.